ecModel_batch_improved (Yeast-Species-GEMs, ec_Saccharomyces_eubayanus_GEM): Reactions with no subsystem (part 12 of 20)
Organism: Saccharomyces eubayanus
3516 reactions and 650 genes.

- H2O + 1,2-diacylglycerol 3-diphosphate (1-18:0, 2-16:1) => phosphate + phosphatidate (1-18:0, 2-16:1) + H+ in the Golgi membrane. DGPP phosphatase (1-18:0, 2-16:1), Golgi membrane (EC 3.1.3.-, 3.1.3.4), encoded by A0A0L8RQ67_SACEU.
- phosphatidate (1-18:0, 2-16:1) + ATP => ADP + 1,2-diacylglycerol 3-diphosphate (1-18:0, 2-16:1) in the Golgi membrane. PA kinase (1-18:0, 2-16:1), Golgi membrane, no gene assigned.
- ADP + 1,2-diacylglycerol 3-diphosphate (1-18:0, 2-16:1) => phosphatidate (1-18:0, 2-16:1) + ATP in the Golgi membrane. PA kinase (1-18:0, 2-16:1), Golgi membrane (reversible), no gene assigned.
- phosphatidate (1-18:0, 2-16:1) [Golgi membrane] => phosphatidate (1-18:0, 2-16:1) [endoplasmic reticulum membrane]. phosphatidate (1-18:0, 2-16:1) transport, ER membrane-Golgi membrane (reversible), no gene assigned.
- phosphatidate (1-18:0, 2-16:1) [endoplasmic reticulum membrane] => phosphatidate (1-18:0, 2-16:1) [mitochondrial membrane]. phosphatidate (1-18:0, 2-16:1) transport, ER membrane-mitochondrial membrane, no gene assigned.
- phosphatidate (1-18:0, 2-16:1) [mitochondrial membrane] => phosphatidate (1-18:0, 2-16:1) [endoplasmic reticulum membrane]. phosphatidate (1-18:0, 2-16:1) transport, ER membrane-mitochondrial membrane (reversible), no gene assigned.
- phosphatidate (1-18:0, 2-16:1) [endoplasmic reticulum membrane] => phosphatidate (1-18:0, 2-16:1) [Golgi membrane]. phosphatidate (1-18:0, 2-16:1) transport, ER membrane-Golgi membrane, no gene assigned.
- phosphatidate (1-18:0, 2-16:1) [endoplasmic reticulum membrane] => phosphatidate (1-18:0, 2-16:1) [vacuolar membrane]. phosphatidate (1-18:0, 2-16:1) transport, ER membrane-vacuolar membrane, no gene assigned.
- phosphatidate (1-18:0, 2-16:1) + ATP => ADP + 1,2-diacylglycerol 3-diphosphate (1-18:0, 2-16:1) in the vacuolar membrane. PA kinase (1-18:0, 2-16:1), vacuolar membrane, no gene assigned.
- ADP + 1,2-diacylglycerol 3-diphosphate (1-18:0, 2-16:1) => phosphatidate (1-18:0, 2-16:1) + ATP in the vacuolar membrane. PA kinase (1-18:0, 2-16:1), vacuolar membrane (reversible), no gene assigned.
- phosphatidate (1-18:0, 2-16:1) [vacuolar membrane] => phosphatidate (1-18:0, 2-16:1) [endoplasmic reticulum membrane]. phosphatidate (1-18:0, 2-16:1) transport, ER membrane-vacuolar membrane (reversible), no gene assigned.
- phosphatidate (1-18:0, 2-16:1) [endoplasmic reticulum membrane] => 0.67494 phosphatidate backbone [endoplasmic reticulum membrane] + 0.254413 C16:1 chain [cytoplasm] + 0.284483 C18:0 chain [cytoplasm]. phosphatidate (1-18:0, 2-16:1) [endoplasmic reticulum membrane] SLIME rxn, no gene assigned. NOTES: pseudo-reaction part of the SLIMEr formalism (PR #112); units in mg/gDWh
- phosphatidate (1-18:0, 2-16:1) [endoplasmic reticulum membrane] => phosphatidate (1-18:0, 2-16:1) [cell envelope]. phosphatidate (1-18:0, 2-16:1) transport, cell envelope-ER membrane (reversible), no gene assigned.
- phosphatidate (1-18:0, 2-16:1) [cell envelope] => phosphatidate (1-18:0, 2-16:1) [endoplasmic reticulum membrane]. phosphatidate (1-18:0, 2-16:1) transport, cell envelope-ER membrane, no gene assigned.
- H2O + 1,2-diacylglycerol 3-diphosphate (1-18:1, 2-16:1) => phosphate + phosphatidate (1-18:1, 2-16:1) + H+ in the Golgi membrane. DGPP phosphatase (1-18:1, 2-16:1), Golgi membrane (EC 3.1.3.-, 3.1.3.4), encoded by A0A0L8RQ67_SACEU.
- phosphatidate (1-18:1, 2-16:1) + ATP => ADP + 1,2-diacylglycerol 3-diphosphate (1-18:1, 2-16:1) in the Golgi membrane. PA kinase (1-18:1, 2-16:1), Golgi membrane, no gene assigned.
- ADP + 1,2-diacylglycerol 3-diphosphate (1-18:1, 2-16:1) => phosphatidate (1-18:1, 2-16:1) + ATP in the Golgi membrane. PA kinase (1-18:1, 2-16:1), Golgi membrane (reversible), no gene assigned.
- phosphatidate (1-18:1, 2-16:1) [Golgi membrane] => phosphatidate (1-18:1, 2-16:1) [endoplasmic reticulum membrane]. phosphatidate (1-18:1, 2-16:1) transport, ER membrane-Golgi membrane (reversible), no gene assigned.
- phosphatidate (1-18:1, 2-16:1) [endoplasmic reticulum membrane] => phosphatidate (1-18:1, 2-16:1) [mitochondrial membrane]. phosphatidate (1-18:1, 2-16:1) transport, ER membrane-mitochondrial membrane, no gene assigned.
- phosphatidate (1-18:1, 2-16:1) [mitochondrial membrane] => phosphatidate (1-18:1, 2-16:1) [endoplasmic reticulum membrane]. phosphatidate (1-18:1, 2-16:1) transport, ER membrane-mitochondrial membrane (reversible), no gene assigned.
- phosphatidate (1-18:1, 2-16:1) [endoplasmic reticulum membrane] => phosphatidate (1-18:1, 2-16:1) [Golgi membrane]. phosphatidate (1-18:1, 2-16:1) transport, ER membrane-Golgi membrane, no gene assigned.
- phosphatidate (1-18:1, 2-16:1) [endoplasmic reticulum membrane] => phosphatidate (1-18:1, 2-16:1) [vacuolar membrane]. phosphatidate (1-18:1, 2-16:1) transport, ER membrane-vacuolar membrane, no gene assigned.
- phosphatidate (1-18:1, 2-16:1) + ATP => ADP + 1,2-diacylglycerol 3-diphosphate (1-18:1, 2-16:1) in the vacuolar membrane. PA kinase (1-18:1, 2-16:1), vacuolar membrane, no gene assigned.
- ADP + 1,2-diacylglycerol 3-diphosphate (1-18:1, 2-16:1) => phosphatidate (1-18:1, 2-16:1) + ATP in the vacuolar membrane. PA kinase (1-18:1, 2-16:1), vacuolar membrane (reversible), no gene assigned.
- phosphatidate (1-18:1, 2-16:1) [vacuolar membrane] => phosphatidate (1-18:1, 2-16:1) [endoplasmic reticulum membrane]. phosphatidate (1-18:1, 2-16:1) transport, ER membrane-vacuolar membrane (reversible), no gene assigned.
- phosphatidate (1-18:1, 2-16:1) [endoplasmic reticulum membrane] => 0.672924 phosphatidate backbone [endoplasmic reticulum membrane] + 0.254413 C16:1 chain [cytoplasm] + 0.282467 C18:1 chain [cytoplasm]. phosphatidate (1-18:1, 2-16:1) [endoplasmic reticulum membrane] SLIME rxn, no gene assigned. NOTES: pseudo-reaction part of the SLIMEr formalism (PR #112); units in mg/gDWh
- phosphatidate (1-18:1, 2-16:1) [endoplasmic reticulum membrane] => phosphatidate (1-18:1, 2-16:1) [cell envelope]. phosphatidate (1-18:1, 2-16:1) transport, cell envelope-ER membrane (reversible), no gene assigned.
- phosphatidate (1-18:1, 2-16:1) [cell envelope] => phosphatidate (1-18:1, 2-16:1) [endoplasmic reticulum membrane]. phosphatidate (1-18:1, 2-16:1) transport, cell envelope-ER membrane, no gene assigned.
- H2O + 1,2-diacylglycerol 3-diphosphate (1-16:0, 2-18:1) => phosphate + phosphatidate (1-16:0, 2-18:1) + H+ in the Golgi membrane. DGPP phosphatase (1-16:0, 2-18:1), Golgi membrane (EC 3.1.3.-, 3.1.3.4), encoded by A0A0L8RQ67_SACEU.
- phosphatidate (1-16:0, 2-18:1) + ATP => ADP + 1,2-diacylglycerol 3-diphosphate (1-16:0, 2-18:1) in the Golgi membrane. PA kinase (1-16:0, 2-18:1), Golgi membrane, no gene assigned.
- ADP + 1,2-diacylglycerol 3-diphosphate (1-16:0, 2-18:1) => phosphatidate (1-16:0, 2-18:1) + ATP in the Golgi membrane. PA kinase (1-16:0, 2-18:1), Golgi membrane (reversible), no gene assigned.
- phosphatidate (1-16:0, 2-18:1) [Golgi membrane] => phosphatidate (1-16:0, 2-18:1) [endoplasmic reticulum membrane]. phosphatidate (1-16:0, 2-18:1) transport, ER membrane-Golgi membrane (reversible), no gene assigned.
- phosphatidate (1-16:0, 2-18:1) [endoplasmic reticulum membrane] => phosphatidate (1-16:0, 2-18:1) [mitochondrial membrane]. phosphatidate (1-16:0, 2-18:1) transport, ER membrane-mitochondrial membrane, no gene assigned.
- phosphatidate (1-16:0, 2-18:1) [mitochondrial membrane] => phosphatidate (1-16:0, 2-18:1) [endoplasmic reticulum membrane]. phosphatidate (1-16:0, 2-18:1) transport, ER membrane-mitochondrial membrane (reversible), no gene assigned.
- phosphatidate (1-16:0, 2-18:1) [endoplasmic reticulum membrane] => phosphatidate (1-16:0, 2-18:1) [Golgi membrane]. phosphatidate (1-16:0, 2-18:1) transport, ER membrane-Golgi membrane, no gene assigned.
- phosphatidate (1-16:0, 2-18:1) [endoplasmic reticulum membrane] => phosphatidate (1-16:0, 2-18:1) [vacuolar membrane]. phosphatidate (1-16:0, 2-18:1) transport, ER membrane-vacuolar membrane, no gene assigned.
- phosphatidate (1-16:0, 2-18:1) + ATP => ADP + 1,2-diacylglycerol 3-diphosphate (1-16:0, 2-18:1) in the vacuolar membrane. PA kinase (1-16:0, 2-18:1), vacuolar membrane, no gene assigned.
- ADP + 1,2-diacylglycerol 3-diphosphate (1-16:0, 2-18:1) => phosphatidate (1-16:0, 2-18:1) + ATP in the vacuolar membrane. PA kinase (1-16:0, 2-18:1), vacuolar membrane (reversible), no gene assigned.
- phosphatidate (1-16:0, 2-18:1) [vacuolar membrane] => phosphatidate (1-16:0, 2-18:1) [endoplasmic reticulum membrane]. phosphatidate (1-16:0, 2-18:1) transport, ER membrane-vacuolar membrane (reversible), no gene assigned.
- phosphatidate (1-16:0, 2-18:1) [endoplasmic reticulum membrane] => 0.67494 phosphatidate backbone [endoplasmic reticulum membrane] + 0.256429 C16:0 chain [cytoplasm] + 0.282467 C18:1 chain [cytoplasm]. phosphatidate (1-16:0, 2-18:1) [endoplasmic reticulum membrane] SLIME rxn, no gene assigned. NOTES: pseudo-reaction part of the SLIMEr formalism (PR #112); units in mg/gDWh
- phosphatidate (1-16:0, 2-18:1) [endoplasmic reticulum membrane] => phosphatidate (1-16:0, 2-18:1) [lipid particle]. phosphatidate (1-16:0, 2-18:1) transport, lipid particle-ER membrane (reversible), no gene assigned.
- phosphatidate (1-16:0, 2-18:1) [lipid particle] => phosphatidate (1-16:0, 2-18:1) [endoplasmic reticulum membrane]. phosphatidate (1-16:0, 2-18:1) transport, lipid particle-ER membrane, no gene assigned.
- phosphatidate (1-16:0, 2-18:1) [endoplasmic reticulum membrane] => phosphatidate (1-16:0, 2-18:1) [cell envelope]. phosphatidate (1-16:0, 2-18:1) transport, cell envelope-ER membrane (reversible), no gene assigned.
- phosphatidate (1-16:0, 2-18:1) [cell envelope] => phosphatidate (1-16:0, 2-18:1) [endoplasmic reticulum membrane]. phosphatidate (1-16:0, 2-18:1) transport, cell envelope-ER membrane, no gene assigned.
- H2O + 1,2-diacylglycerol 3-diphosphate (1-16:1, 2-18:1) => phosphate + phosphatidate (1-16:1, 2-18:1) + H+ in the Golgi membrane. DGPP phosphatase (1-16:1, 2-18:1), Golgi membrane (EC 3.1.3.-, 3.1.3.4), encoded by A0A0L8RQ67_SACEU.
- phosphatidate (1-16:1, 2-18:1) + ATP => ADP + 1,2-diacylglycerol 3-diphosphate (1-16:1, 2-18:1) in the Golgi membrane. PA kinase (1-16:1, 2-18:1), Golgi membrane, no gene assigned.
- ADP + 1,2-diacylglycerol 3-diphosphate (1-16:1, 2-18:1) => phosphatidate (1-16:1, 2-18:1) + ATP in the Golgi membrane. PA kinase (1-16:1, 2-18:1), Golgi membrane (reversible), no gene assigned.
- phosphatidate (1-16:1, 2-18:1) [Golgi membrane] => phosphatidate (1-16:1, 2-18:1) [endoplasmic reticulum membrane]. phosphatidate (1-16:1, 2-18:1) transport, ER membrane-Golgi membrane (reversible), no gene assigned.
- phosphatidate (1-16:1, 2-18:1) [endoplasmic reticulum membrane] => phosphatidate (1-16:1, 2-18:1) [mitochondrial membrane]. phosphatidate (1-16:1, 2-18:1) transport, ER membrane-mitochondrial membrane, no gene assigned.
- phosphatidate (1-16:1, 2-18:1) [mitochondrial membrane] => phosphatidate (1-16:1, 2-18:1) [endoplasmic reticulum membrane]. phosphatidate (1-16:1, 2-18:1) transport, ER membrane-mitochondrial membrane (reversible), no gene assigned.
- phosphatidate (1-16:1, 2-18:1) [endoplasmic reticulum membrane] => phosphatidate (1-16:1, 2-18:1) [Golgi membrane]. phosphatidate (1-16:1, 2-18:1) transport, ER membrane-Golgi membrane, no gene assigned.
- phosphatidate (1-16:1, 2-18:1) [endoplasmic reticulum membrane] => phosphatidate (1-16:1, 2-18:1) [vacuolar membrane]. phosphatidate (1-16:1, 2-18:1) transport, ER membrane-vacuolar membrane, no gene assigned.
- phosphatidate (1-16:1, 2-18:1) + ATP => ADP + 1,2-diacylglycerol 3-diphosphate (1-16:1, 2-18:1) in the vacuolar membrane. PA kinase (1-16:1, 2-18:1), vacuolar membrane, no gene assigned.
- ADP + 1,2-diacylglycerol 3-diphosphate (1-16:1, 2-18:1) => phosphatidate (1-16:1, 2-18:1) + ATP in the vacuolar membrane. PA kinase (1-16:1, 2-18:1), vacuolar membrane (reversible), no gene assigned.
- phosphatidate (1-16:1, 2-18:1) [vacuolar membrane] => phosphatidate (1-16:1, 2-18:1) [endoplasmic reticulum membrane]. phosphatidate (1-16:1, 2-18:1) transport, ER membrane-vacuolar membrane (reversible), no gene assigned.
- phosphatidate (1-16:1, 2-18:1) [endoplasmic reticulum membrane] => 0.672924 phosphatidate backbone [endoplasmic reticulum membrane] + 0.254413 C16:1 chain [cytoplasm] + 0.282467 C18:1 chain [cytoplasm]. phosphatidate (1-16:1, 2-18:1) [endoplasmic reticulum membrane] SLIME rxn, no gene assigned. NOTES: pseudo-reaction part of the SLIMEr formalism (PR #112); units in mg/gDWh
- phosphatidate (1-16:1, 2-18:1) [endoplasmic reticulum membrane] => phosphatidate (1-16:1, 2-18:1) [lipid particle]. phosphatidate (1-16:1, 2-18:1) transport, lipid particle-ER membrane (reversible), no gene assigned.
- phosphatidate (1-16:1, 2-18:1) [lipid particle] => phosphatidate (1-16:1, 2-18:1) [endoplasmic reticulum membrane]. phosphatidate (1-16:1, 2-18:1) transport, lipid particle-ER membrane, no gene assigned.
- phosphatidate (1-16:1, 2-18:1) [endoplasmic reticulum membrane] => phosphatidate (1-16:1, 2-18:1) [cell envelope]. phosphatidate (1-16:1, 2-18:1) transport, cell envelope-ER membrane (reversible), no gene assigned.
- phosphatidate (1-16:1, 2-18:1) [cell envelope] => phosphatidate (1-16:1, 2-18:1) [endoplasmic reticulum membrane]. phosphatidate (1-16:1, 2-18:1) transport, cell envelope-ER membrane, no gene assigned.
- H2O + 1,2-diacylglycerol 3-diphosphate (1-18:0, 2-18:1) => phosphate + phosphatidate (1-18:0, 2-18:1) + H+ in the Golgi membrane. DGPP phosphatase (1-18:0, 2-18:1), Golgi membrane (EC 3.1.3.-, 3.1.3.4), encoded by A0A0L8RQ67_SACEU.
- phosphatidate (1-18:0, 2-18:1) + ATP => ADP + 1,2-diacylglycerol 3-diphosphate (1-18:0, 2-18:1) in the Golgi membrane. PA kinase (1-18:0, 2-18:1), Golgi membrane, no gene assigned.
- ADP + 1,2-diacylglycerol 3-diphosphate (1-18:0, 2-18:1) => phosphatidate (1-18:0, 2-18:1) + ATP in the Golgi membrane. PA kinase (1-18:0, 2-18:1), Golgi membrane (reversible), no gene assigned.
- phosphatidate (1-18:0, 2-18:1) [Golgi membrane] => phosphatidate (1-18:0, 2-18:1) [endoplasmic reticulum membrane]. phosphatidate (1-18:0, 2-18:1) transport, ER membrane-Golgi membrane (reversible), no gene assigned.
- phosphatidate (1-18:0, 2-18:1) [endoplasmic reticulum membrane] => phosphatidate (1-18:0, 2-18:1) [Golgi membrane]. phosphatidate (1-18:0, 2-18:1) transport, ER membrane-Golgi membrane, no gene assigned.
- phosphatidate (1-18:0, 2-18:1) [endoplasmic reticulum membrane] => phosphatidate (1-18:0, 2-18:1) [vacuolar membrane]. phosphatidate (1-18:0, 2-18:1) transport, ER membrane-vacuolar membrane, no gene assigned.
- phosphatidate (1-18:0, 2-18:1) + ATP => ADP + 1,2-diacylglycerol 3-diphosphate (1-18:0, 2-18:1) in the vacuolar membrane. PA kinase (1-18:0, 2-18:1), vacuolar membrane, no gene assigned.
- ADP + 1,2-diacylglycerol 3-diphosphate (1-18:0, 2-18:1) => phosphatidate (1-18:0, 2-18:1) + ATP in the vacuolar membrane. PA kinase (1-18:0, 2-18:1), vacuolar membrane (reversible), no gene assigned.
- phosphatidate (1-18:0, 2-18:1) [vacuolar membrane] => phosphatidate (1-18:0, 2-18:1) [endoplasmic reticulum membrane]. phosphatidate (1-18:0, 2-18:1) transport, ER membrane-vacuolar membrane (reversible), no gene assigned.
- phosphatidate (1-18:0, 2-18:1) [endoplasmic reticulum membrane] => 0.702993 phosphatidate backbone [endoplasmic reticulum membrane] + 0.284483 C18:0 chain [cytoplasm] + 0.282467 C18:1 chain [cytoplasm]. phosphatidate (1-18:0, 2-18:1) [endoplasmic reticulum membrane] SLIME rxn, no gene assigned. NOTES: pseudo-reaction part of the SLIMEr formalism (PR #112); units in mg/gDWh
- phosphatidate (1-18:0, 2-18:1) [endoplasmic reticulum membrane] => phosphatidate (1-18:0, 2-18:1) [lipid particle]. phosphatidate (1-18:0, 2-18:1) transport, lipid particle-ER membrane (reversible), no gene assigned.
- phosphatidate (1-18:0, 2-18:1) [lipid particle] => phosphatidate (1-18:0, 2-18:1) [endoplasmic reticulum membrane]. phosphatidate (1-18:0, 2-18:1) transport, lipid particle-ER membrane, no gene assigned.
- phosphatidate (1-18:0, 2-18:1) [endoplasmic reticulum membrane] => phosphatidate (1-18:0, 2-18:1) [cell envelope]. phosphatidate (1-18:0, 2-18:1) transport, cell envelope-ER membrane (reversible), no gene assigned.
- phosphatidate (1-18:0, 2-18:1) [cell envelope] => phosphatidate (1-18:0, 2-18:1) [endoplasmic reticulum membrane]. phosphatidate (1-18:0, 2-18:1) transport, cell envelope-ER membrane, no gene assigned.
- H2O + 1,2-diacylglycerol 3-diphosphate (1-18:1, 2-18:1) => phosphate + phosphatidate (1-18:1, 2-18:1) + H+ in the Golgi membrane. DGPP phosphatase (1-18:1, 2-18:1), Golgi membrane (EC 3.1.3.-, 3.1.3.4), encoded by A0A0L8RQ67_SACEU.
- phosphatidate (1-18:1, 2-18:1) + ATP => ADP + 1,2-diacylglycerol 3-diphosphate (1-18:1, 2-18:1) in the Golgi membrane. PA kinase (1-18:1, 2-18:1), Golgi membrane, no gene assigned.
- ADP + 1,2-diacylglycerol 3-diphosphate (1-18:1, 2-18:1) => phosphatidate (1-18:1, 2-18:1) + ATP in the Golgi membrane. PA kinase (1-18:1, 2-18:1), Golgi membrane (reversible), no gene assigned.
- phosphatidate (1-18:1, 2-18:1) [Golgi membrane] => phosphatidate (1-18:1, 2-18:1) [endoplasmic reticulum membrane]. phosphatidate (1-18:1, 2-18:1) transport, ER membrane-Golgi membrane (reversible), no gene assigned.
- phosphatidate (1-18:1, 2-18:1) [endoplasmic reticulum membrane] => phosphatidate (1-18:1, 2-18:1) [Golgi membrane]. phosphatidate (1-18:1, 2-18:1) transport, ER membrane-Golgi membrane, no gene assigned.
- phosphatidate (1-18:1, 2-18:1) [endoplasmic reticulum membrane] => phosphatidate (1-18:1, 2-18:1) [vacuolar membrane]. phosphatidate (1-18:1, 2-18:1) transport, ER membrane-vacuolar membrane, no gene assigned.
- phosphatidate (1-18:1, 2-18:1) + ATP => ADP + 1,2-diacylglycerol 3-diphosphate (1-18:1, 2-18:1) in the vacuolar membrane. PA kinase (1-18:1, 2-18:1), vacuolar membrane, no gene assigned.
- ADP + 1,2-diacylglycerol 3-diphosphate (1-18:1, 2-18:1) => phosphatidate (1-18:1, 2-18:1) + ATP in the vacuolar membrane. PA kinase (1-18:1, 2-18:1), vacuolar membrane (reversible), no gene assigned.
- phosphatidate (1-18:1, 2-18:1) [vacuolar membrane] => phosphatidate (1-18:1, 2-18:1) [endoplasmic reticulum membrane]. phosphatidate (1-18:1, 2-18:1) transport, ER membrane-vacuolar membrane (reversible), no gene assigned.
- phosphatidate (1-18:1, 2-18:1) [endoplasmic reticulum membrane] => 0.700978 phosphatidate backbone [endoplasmic reticulum membrane] + 0.564934 C18:1 chain [cytoplasm]. phosphatidate (1-18:1, 2-18:1) [endoplasmic reticulum membrane] SLIME rxn, no gene assigned. NOTES: pseudo-reaction part of the SLIMEr formalism (PR #112); units in mg/gDWh
- phosphatidate (1-18:1, 2-18:1) [endoplasmic reticulum membrane] => phosphatidate (1-18:1, 2-18:1) [lipid particle]. phosphatidate (1-18:1, 2-18:1) transport, lipid particle-ER membrane (reversible), no gene assigned.
- phosphatidate (1-18:1, 2-18:1) [lipid particle] => phosphatidate (1-18:1, 2-18:1) [endoplasmic reticulum membrane]. phosphatidate (1-18:1, 2-18:1) transport, lipid particle-ER membrane, no gene assigned.
- phosphatidate (1-18:1, 2-18:1) [endoplasmic reticulum membrane] => phosphatidate (1-18:1, 2-18:1) [cell envelope]. phosphatidate (1-18:1, 2-18:1) transport, cell envelope-ER membrane (reversible), no gene assigned.
- phosphatidate (1-18:1, 2-18:1) [cell envelope] => phosphatidate (1-18:1, 2-18:1) [endoplasmic reticulum membrane]. phosphatidate (1-18:1, 2-18:1) transport, cell envelope-ER membrane, no gene assigned.
- H2O + episteryl palmitoleate => H+ + palmitoleate + episterol in the lipid particle. episteryl ester hydrolase (16:1), lipid particle (EC 3.1.1.13), encoded by A0A0L8RE63_SACEU or A0A0L8RE35_SACEU.
- palmitoleate [lipid particle] => palmitoleate [cytoplasm]. hexadecenoate (n-C16:1) transport, cytoplasm-lipid particle (reversible), no gene assigned.
- palmitoleate => 0.253405 fatty acid backbone + 0.254413 C16:1 chain in the cytoplasm. palmitoleate [cytoplasm] SLIME rxn, no gene assigned. NOTES: pseudo-reaction part of the SLIMEr formalism (PR #112); units in mg/gDWh
- palmitoleate [cytoplasm] => palmitoleate [peroxisome]. fatty acid transport, no gene assigned.
- palmitoleate [peroxisome] => palmitoleate [cytoplasm]. fatty acid transport (reversible), no gene assigned.
- palmitoleate [cytoplasm] => palmitoleate [endoplasmic reticulum membrane]. palmitoleate transport, cytoplasm-ER membrane, no gene assigned.
- palmitoleate [endoplasmic reticulum membrane] => palmitoleate [cytoplasm]. palmitoleate transport, cytoplasm-ER membrane (reversible), no gene assigned.
- palmitoleate [cytoplasm] => palmitoleate [lipid particle]. hexadecenoate (n-C16:1) transport, cytoplasm-lipid particle, no gene assigned.
- palmitoleate [cytoplasm] => palmitoleate [extracellular]. hexadecenoate (n-C16:1) transport (reversible), no gene assigned.
- palmitoleate [extracellular] => palmitoleate [cytoplasm]. hexadecenoate (n-C16:1) transport, no gene assigned.
- palmitoleate [cytoplasm] => palmitoleate [cell envelope]. palmitoleate transport, cell envelope-cytoplasm (reversible), no gene assigned.
- palmitoleate [cell envelope] => palmitoleate [cytoplasm]. palmitoleate transport, cell envelope-cytoplasm, no gene assigned.
- episterol [lipid particle] => episterol [endoplasmic reticulum membrane]. episterol transport, ER membrane-lipid particle (reversible), no gene assigned.
- episterol [endoplasmic reticulum membrane] => episterol [lipid particle]. episterol transport, ER membrane-lipid particle, no gene assigned.
- episterol [endoplasmic reticulum membrane] => episterol [cytoplasm]. episterol transport, cytoplasm-ER membrane (reversible), no gene assigned.
- episterol [cytoplasm] => episterol [endoplasmic reticulum membrane]. episterol transport, cytoplasm-ER membrane, no gene assigned.
- episterol [cytoplasm] => episterol [extracellular]. episterol transport (reversible), encoded by A0A0L8R9Z4_SACEU or A0A0L8RI80_SACEU or A0A0L8RBJ0_SACEU or Saccharomyces_eubayanus@Seq_2976 or A0A0L8RHG6_SACEU or A0A0L8RB42_SACEU or Saccharomyces_eubayanus@Seq_4277 or A0A0L8RIK8_SACEU or Saccharomyces_eubayanus@Seq_834.
- episterol [extracellular] => episterol [cytoplasm]. episterol transport, encoded by A0A0L8R9Z4_SACEU or A0A0L8RI80_SACEU or A0A0L8RBJ0_SACEU or Saccharomyces_eubayanus@Seq_2976 or A0A0L8RHG6_SACEU or A0A0L8RB42_SACEU or Saccharomyces_eubayanus@Seq_4277 or A0A0L8RIK8_SACEU or Saccharomyces_eubayanus@Seq_834.
- H2O + episteryl oleate => H+ + oleate + episterol in the lipid particle. episteryl ester hydrolase (18:1), lipid particle (EC 3.1.1.13), encoded by A0A0L8RE63_SACEU or A0A0L8RE35_SACEU.
- H2O + fecosteryl palmitoleate => fecosterol + H+ + palmitoleate in the lipid particle. fecosteryl ester hydrolase (16:1), lipid particle (EC 3.1.1.13), encoded by A0A0L8RE63_SACEU or A0A0L8RE35_SACEU.
- fecosterol [lipid particle] => fecosterol [endoplasmic reticulum membrane]. fecosterol transport, ER membrane-lipid particle (reversible), no gene assigned.
- fecosterol [endoplasmic reticulum membrane] => fecosterol [lipid particle]. fecosterol transport, ER membrane-lipid particle, no gene assigned.
- fecosterol [endoplasmic reticulum membrane] => fecosterol [cytoplasm]. fecosterol transport, cytoplasm-ER membrane (reversible), no gene assigned.
- fecosterol [cytoplasm] => fecosterol [endoplasmic reticulum membrane]. fecosterol transport, cytoplasm-ER membrane, no gene assigned.
- fecosterol [cytoplasm] => fecosterol [extracellular]. fecosterol transport (reversible), encoded by A0A0L8R9Z4_SACEU or A0A0L8RI80_SACEU or A0A0L8RBJ0_SACEU or Saccharomyces_eubayanus@Seq_2976 or A0A0L8RHG6_SACEU or A0A0L8RB42_SACEU or Saccharomyces_eubayanus@Seq_4277 or A0A0L8RIK8_SACEU or Saccharomyces_eubayanus@Seq_834.
- fecosterol [extracellular] => fecosterol [cytoplasm]. fecosterol transport, encoded by A0A0L8R9Z4_SACEU or A0A0L8RI80_SACEU or A0A0L8RBJ0_SACEU or Saccharomyces_eubayanus@Seq_2976 or A0A0L8RHG6_SACEU or A0A0L8RB42_SACEU or Saccharomyces_eubayanus@Seq_4277 or A0A0L8RIK8_SACEU or Saccharomyces_eubayanus@Seq_834.
- fecosterol [cytoplasm] => fecosterol [cell envelope]. fecosterol transport (reversible), encoded by A0A0L8R9Z4_SACEU or A0A0L8RI80_SACEU or A0A0L8RBJ0_SACEU or Saccharomyces_eubayanus@Seq_2976 or A0A0L8RHG6_SACEU or A0A0L8RB42_SACEU or Saccharomyces_eubayanus@Seq_4277 or A0A0L8RIK8_SACEU or Saccharomyces_eubayanus@Seq_834.
- fecosterol [cell envelope] => fecosterol [cytoplasm]. fecosterol transport, encoded by A0A0L8R9Z4_SACEU or A0A0L8RI80_SACEU or A0A0L8RBJ0_SACEU or Saccharomyces_eubayanus@Seq_2976 or A0A0L8RHG6_SACEU or A0A0L8RB42_SACEU or Saccharomyces_eubayanus@Seq_4277 or A0A0L8RIK8_SACEU or Saccharomyces_eubayanus@Seq_834.
- H2O + fecosteryl oleate => fecosterol + H+ + oleate in the lipid particle. fecosteryl ester hydrolase (18:1), lipid particle (EC 3.1.1.13), encoded by A0A0L8RE63_SACEU or A0A0L8RE35_SACEU.
- H2O + lanosteryl palmitoleate => H+ + palmitoleate + lanosterol in the lipid particle. lanosteryl ester hydrolase (16:1), lipid particle (EC 3.1.1.13), encoded by A0A0L8RE63_SACEU or A0A0L8RE35_SACEU.
- lanosterol [lipid particle] => lanosterol [endoplasmic reticulum membrane]. lanosterol transport, ER membrane-lipid particle (reversible), no gene assigned.
- lanosterol [endoplasmic reticulum membrane] => lanosterol [lipid particle]. lanosterol transport, ER membrane-lipid particle, no gene assigned.
- lanosterol [endoplasmic reticulum membrane] => lanosterol [cytoplasm]. lanosterol transport, cytoplasm-ER membrane (reversible), no gene assigned.
- lanosterol [cytoplasm] => lanosterol [endoplasmic reticulum membrane]. lanosterol transport, cytoplasm-ER membrane, no gene assigned.
- lanosterol [cytoplasm] => lanosterol [extracellular]. lanosterol transport (reversible), encoded by A0A0L8R9Z4_SACEU or A0A0L8RI80_SACEU or A0A0L8RBJ0_SACEU or Saccharomyces_eubayanus@Seq_2976 or A0A0L8RHG6_SACEU or A0A0L8RB42_SACEU or Saccharomyces_eubayanus@Seq_4277 or A0A0L8RIK8_SACEU or Saccharomyces_eubayanus@Seq_834.
- lanosterol [extracellular] => lanosterol [cytoplasm]. lanosterol transport, encoded by A0A0L8R9Z4_SACEU or A0A0L8RI80_SACEU or A0A0L8RBJ0_SACEU or Saccharomyces_eubayanus@Seq_2976 or A0A0L8RHG6_SACEU or A0A0L8RB42_SACEU or Saccharomyces_eubayanus@Seq_4277 or A0A0L8RIK8_SACEU or Saccharomyces_eubayanus@Seq_834.
- H2O + lanosteryl oleate => H+ + oleate + lanosterol in the lipid particle. lanosteryl ester hydrolase (18:1), lipid particle (EC 3.1.1.13), encoded by A0A0L8RE63_SACEU or A0A0L8RE35_SACEU.
- H2O + zymosteryl palmitoleate => H+ + zymosterol + palmitoleate in the lipid particle. zymosteryl ester hydrolase (16:1), lipid particle (EC 3.1.1.13), encoded by A0A0L8RE63_SACEU or A0A0L8RE35_SACEU.
- zymosterol [lipid particle] => zymosterol [endoplasmic reticulum membrane]. zymosterol transport, ER membrane-lipid particle (reversible), no gene assigned.
- zymosterol [endoplasmic reticulum membrane] => zymosterol [lipid particle]. zymosterol transport, ER membrane-lipid particle, no gene assigned.
- zymosterol [endoplasmic reticulum membrane] => zymosterol [cytoplasm]. zymosterol transport, cytoplasm-ER membrane (reversible), no gene assigned.
- zymosterol [cytoplasm] => zymosterol [endoplasmic reticulum membrane]. zymosterol transport, cytoplasm-ER membrane, no gene assigned.
- zymosterol [cytoplasm] => zymosterol [cell envelope]. zymosterol transport (reversible), encoded by A0A0L8R9Z4_SACEU or A0A0L8RI80_SACEU or A0A0L8RBJ0_SACEU or Saccharomyces_eubayanus@Seq_2976 or A0A0L8RHG6_SACEU or A0A0L8RB42_SACEU or Saccharomyces_eubayanus@Seq_4277 or A0A0L8RIK8_SACEU or Saccharomyces_eubayanus@Seq_834.
- zymosterol [cell envelope] => zymosterol [cytoplasm]. zymosterol transport, encoded by A0A0L8R9Z4_SACEU or A0A0L8RI80_SACEU or A0A0L8RBJ0_SACEU or Saccharomyces_eubayanus@Seq_2976 or A0A0L8RHG6_SACEU or A0A0L8RB42_SACEU or Saccharomyces_eubayanus@Seq_4277 or A0A0L8RIK8_SACEU or Saccharomyces_eubayanus@Seq_834.
- zymosterol [cell envelope] => zymosterol [extracellular]. zymosterol transport (reversible), encoded by A0A0L8R9Z4_SACEU or A0A0L8RI80_SACEU or A0A0L8RBJ0_SACEU or Saccharomyces_eubayanus@Seq_2976 or A0A0L8RHG6_SACEU or A0A0L8RB42_SACEU or Saccharomyces_eubayanus@Seq_4277 or A0A0L8RIK8_SACEU or Saccharomyces_eubayanus@Seq_834.
- zymosterol [extracellular] => zymosterol [cell envelope]. zymosterol transport, encoded by A0A0L8R9Z4_SACEU or A0A0L8RI80_SACEU or A0A0L8RBJ0_SACEU or Saccharomyces_eubayanus@Seq_2976 or A0A0L8RHG6_SACEU or A0A0L8RB42_SACEU or Saccharomyces_eubayanus@Seq_4277 or A0A0L8RIK8_SACEU or Saccharomyces_eubayanus@Seq_834.
- H2O + zymosteryl oleate => H+ + zymosterol + oleate in the lipid particle. zymosteryl ester hydrolase (18:1), lipid particle (EC 3.1.1.13), encoded by A0A0L8RE63_SACEU or A0A0L8RE35_SACEU.
- H2O + zymosteryl palmitoleate => H+ + zymosterol + palmitoleate in the cell envelope. zymosteryl ester hydrolase (16:1), cell envelope (EC 3.1.1.13), encoded by A0A0L8RE63_SACEU or A0A0L8RE35_SACEU.
- H2O + zymosteryl oleate => H+ + zymosterol + oleate in the cell envelope. zymosteryl ester hydrolase (18:1), cell envelope (EC 3.1.1.13), encoded by A0A0L8RE63_SACEU or A0A0L8RE35_SACEU.
- (R)-mevalonate [extracellular] => (R)-mevalonate [cytoplasm]. (R)-mevalonate transport, no gene assigned.
- (R)-mevalonate [cytoplasm] => (R)-mevalonate [extracellular]. (R)-mevalonate transport (reversible), no gene assigned.
- (R,R)-2,3-butanediol [cytoplasm] => (R,R)-2,3-butanediol [extracellular]. (R,R)-butanediol transport, no gene assigned.
- (R,R)-2,3-butanediol [extracellular] => (R,R)-2,3-butanediol [cytoplasm]. (R,R)-butanediol transport (reversible), no gene assigned.
- 5-formyltetrahydrofolic acid [extracellular] => 5-formyltetrahydrofolic acid [cytoplasm]. 5-formyltetrahydrofolic acid transport, no gene assigned.
- 5-formyltetrahydrofolic acid [cytoplasm] => 5-formyltetrahydrofolic acid [extracellular]. 5-formyltetrahydrofolic acid transport (reversible), no gene assigned.
- choline [extracellular] + H+ [extracellular] => choline [cytoplasm] + H+ [cytoplasm]. choline transport, encoded by A0A0L8RJU0_SACEU.
- choline [cytoplasm] => choline [extracellular]. Protein PNS1 (pH nine-sensitive protein 1), encoded by A0A0L8RB39_SACEU. NOTES: added after new annotation (PR #142)
- choline [extracellular] => choline [cytoplasm]. Protein PNS1 (pH nine-sensitive protein 1) (reversible), encoded by A0A0L8RB39_SACEU. NOTES: added after new annotation (PR #142)
- choline [cytoplasm] => choline [cell envelope]. choline transport (reversible), encoded by A0A0L8RJU0_SACEU or A0A0L8RB39_SACEU.
- choline [cell envelope] => choline [cytoplasm]. choline transport, encoded by A0A0L8RJU0_SACEU or A0A0L8RB39_SACEU.
- CMP [mitochondrion] + CTP [cytoplasm] + H+ [cytoplasm] => CMP [cytoplasm] + CTP [mitochondrion] + H+ [mitochondrion]. CTP transport, encoded by A0A0L8RM25_SACEU.
- CTP [mitochondrion] => CTP [mitochondrial membrane]. CTP transport, mitochondrion-mitochondrial membrane, encoded by A0A0L8RM25_SACEU.
- CTP [mitochondrial membrane] => CTP [mitochondrion]. CTP transport, mitochondrion-mitochondrial membrane (reversible), encoded by A0A0L8RM25_SACEU.
- CTP + phosphatidate => diphosphate + H+ + CDP-diacylglycerol in the mitochondrion. CTP:phosphatidate cytidyltransferase (EC 2.7.7.41), encoded by A0A0L8RJA7_SACEU. NOTES: added after new annotation (PR #142)
- diphosphate + H+ + CDP-diacylglycerol => CTP + phosphatidate in the mitochondrion. CTP:phosphatidate cytidyltransferase (reversible) (EC 2.7.7.41), encoded by A0A0L8RJA7_SACEU. NOTES: added after new annotation (PR #142)
- CMP [mitochondrion] + CTP [cytoplasm] + 2 H+ [cytoplasm] => CMP [cytoplasm] + CTP [mitochondrion] + 2 H+ [mitochondrion]. CTP/CMP antiport, encoded by A0A0L8RM25_SACEU.
- ergosterol [extracellular] => ergosterol [cytoplasm]. ergosterol transport, encoded by A0A0L8R9Z4_SACEU or A0A0L8RI80_SACEU or A0A0L8RBJ0_SACEU or Saccharomyces_eubayanus@Seq_2976 or A0A0L8RHG6_SACEU or A0A0L8RB42_SACEU or Saccharomyces_eubayanus@Seq_4277 or A0A0L8RIK8_SACEU or Saccharomyces_eubayanus@Seq_834.
- ergosterol [cytoplasm] => ergosterol [lipid particle]. ergosterol transport, no gene assigned.
- ergosterol [lipid particle] => ergosterol [cytoplasm]. ergosterol transport (reversible), no gene assigned.
- ergosterol [cytoplasm] => ergosterol [cell envelope]. ergosterol transport, encoded by A0A0L8R9Z4_SACEU or A0A0L8RI80_SACEU or A0A0L8RBJ0_SACEU or Saccharomyces_eubayanus@Seq_2976 or A0A0L8RHG6_SACEU or A0A0L8RB42_SACEU or Saccharomyces_eubayanus@Seq_4277 or A0A0L8RIK8_SACEU or Saccharomyces_eubayanus@Seq_834.
- ergosterol [cell envelope] => ergosterol [cytoplasm]. ergosterol transport, encoded by A0A0L8R9Z4_SACEU or A0A0L8RI80_SACEU or A0A0L8RBJ0_SACEU or Saccharomyces_eubayanus@Seq_2976 or A0A0L8RHG6_SACEU or A0A0L8RB42_SACEU or Saccharomyces_eubayanus@Seq_4277 or A0A0L8RIK8_SACEU or Saccharomyces_eubayanus@Seq_834.
- ergosterol [cytoplasm] => ergosterol [endoplasmic reticulum membrane]. ergosterol transport, cytoplasm-ER membrane, no gene assigned.
- ergosterol [endoplasmic reticulum membrane] => ergosterol [cytoplasm]. ergosterol transport, cytoplasm-ER membrane (reversible), no gene assigned.
- ergosterol [cytoplasm] => ergosterol [extracellular]. ergosterol transport (reversible), encoded by A0A0L8R9Z4_SACEU or A0A0L8RI80_SACEU or A0A0L8RBJ0_SACEU or Saccharomyces_eubayanus@Seq_2976 or A0A0L8RHG6_SACEU or A0A0L8RB42_SACEU or Saccharomyces_eubayanus@Seq_4277 or A0A0L8RIK8_SACEU or Saccharomyces_eubayanus@Seq_834.
- ergosterol [cytoplasm] => ergosterol [endoplasmic reticulum]. ergosterol transport (reversible), no gene assigned.
- ergosterol [endoplasmic reticulum] => ergosterol [cytoplasm]. ergosterol transport, no gene assigned.
- ergosterol [endoplasmic reticulum] => ergosterol [endoplasmic reticulum membrane]. ergosterol transport, ER-ER membrane, no gene assigned.
- ergosterol [endoplasmic reticulum membrane] => ergosterol [endoplasmic reticulum]. ergosterol transport, ER-ER membrane (reversible), no gene assigned.
- ethanolamine [extracellular] => ethanolamine [cytoplasm]. ethanolamine transport, encoded by A0A0L8RJU0_SACEU.
- ethanolamine [cytoplasm] => ethanolamine [extracellular]. ethanolamine transport (reversible), encoded by A0A0L8RJU0_SACEU.
- folate [extracellular] => folate [cytoplasm]. folic acid transport, no gene assigned.
- folate [cytoplasm] => folate [extracellular]. folic acid transport (reversible), no gene assigned.
- 1-(sn-glycero-3-phospho)-1D-myo-inositol [extracellular] => 1-(sn-glycero-3-phospho)-1D-myo-inositol [cytoplasm]. glycero-3-phospho-1-inositol transport, encoded by A0A0L8RCC7_SACEU.
- 1-(sn-glycero-3-phospho)-1D-myo-inositol [cytoplasm] => 1-(sn-glycero-3-phospho)-1D-myo-inositol [extracellular]. glycero-3-phospho-1-inositol transport (reversible), encoded by A0A0L8RCC7_SACEU.
- 1-(sn-glycero-3-phospho)-1D-myo-inositol [cytoplasm] => 1-(sn-glycero-3-phospho)-1D-myo-inositol [cell envelope]. 1-(sn-glycero-3-phospho)-1D-myo-inositol transport, cell envelope-cytoplasm (reversible), encoded by A0A0L8RCC7_SACEU.
- 1-(sn-glycero-3-phospho)-1D-myo-inositol [cell envelope] => 1-(sn-glycero-3-phospho)-1D-myo-inositol [cytoplasm]. 1-(sn-glycero-3-phospho)-1D-myo-inositol transport, cell envelope-cytoplasm, encoded by A0A0L8RCC7_SACEU.
- sn-glycero-3-phosphocholine [extracellular] => sn-glycero-3-phosphocholine [cytoplasm]. glycero-3-phosphocholine transport, encoded by A0A0L8RCC7_SACEU.
- sn-glycero-3-phosphocholine [cytoplasm] => sn-glycero-3-phosphocholine [extracellular]. glycero-3-phosphocholine transport (reversible), encoded by A0A0L8RCC7_SACEU.
- sn-glycero-3-phosphocholine [cytoplasm] => sn-glycero-3-phosphocholine [endoplasmic reticulum membrane]. sn-glycero-3-phosphocholine transport, ER membrane-cytoplasm (reversible), no gene assigned.
- sn-glycero-3-phosphocholine [endoplasmic reticulum membrane] => sn-glycero-3-phosphocholine [cytoplasm]. sn-glycero-3-phosphocholine transport, ER membrane-cytoplasm, no gene assigned.
- sn-glycero-3-phosphocholine [cytoplasm] => sn-glycero-3-phosphocholine [cell envelope]. sn-glycero-3-phosphocholine transport, cell envelope-cytoplasm (reversible), encoded by A0A0L8RCC7_SACEU.
- sn-glycero-3-phosphocholine [cell envelope] => sn-glycero-3-phosphocholine [cytoplasm]. sn-glycero-3-phosphocholine transport, cell envelope-cytoplasm, encoded by A0A0L8RCC7_SACEU.
- guanine [extracellular] + H+ [extracellular] => guanine [cytoplasm] + H+ [cytoplasm]. guanine transport, encoded by A0A0L8RJ27_SACEU or A0A0L8RLH1_SACEU or A0A0L8RLH6_SACEU.
- guanine [cytoplasm] => guanine [mitochondrion]. guanine transport, no gene assigned.
- guanine [mitochondrion] => guanine [cytoplasm]. guanine transport (reversible), no gene assigned.
- guanine [cytoplasm] + H+ [cytoplasm] => guanine [extracellular] + H+ [extracellular]. guanine transport (reversible), encoded by A0A0L8RJ27_SACEU or A0A0L8RLH1_SACEU or A0A0L8RLH6_SACEU.
- isopentenyl diphosphate [cytoplasm] => isopentenyl diphosphate [mitochondrion]. isopentenyl diphosphate transport, no gene assigned.
- isopentenyl diphosphate [mitochondrion] => isopentenyl diphosphate [cytoplasm]. isopentenyl diphosphate transport (reversible), no gene assigned.
- H+ [extracellular] + L-arginine [extracellular] => H+ [cytoplasm] + L-arginine [cytoplasm]. L-arganine transport, encoded by A0A0L8RK29_SACEU or A0A0L8RN80_SACEU or A0A0L8RC03_SACEU or A0A0L8RI56_SACEU or A0A0L8RFY0_SACEU or A0A0L8RMB0_SACEU or A0A0L8RL44_SACEU or A0A0L8RE62_SACEU or A0A0L8RPE7_SACEU or A0A0L8RL49_SACEU or A0A0L8RBU2_SACEU or A0A0L8RE62_SACEU or A0A0L8RMK4_SACEU.